partial TCA cycle (obligate autotrophs) in Heterosigma akashiwo
Subsystem of 16bestgem Heterosigma akashiwo, a genome-scale metabolic model of Heterosigma akashiwo. It holds 4 reactions and 18 genes.

- acetyl-CoA + H2O + oxaloacetate → citrate + CoA + H+ in the cytosol. Citrate oxaloacetate-lyase ((pro-3S)-CH2COO- -> acetyl-CoA), encoded by (H_akashiwo_Contig312_18_1) or (H_akashiwo_Contig3581_9_1) or (H_akashiwo_Contig1363_6_1) or (H_akashiwo_Contig1363_9_1).
- (S)-malate ⇌ fumarate + H2O in the cytosol. (S)-Malate hydro-lyase, encoded by (H_akashiwo_Contig469_15_1 and H_akashiwo_Contig498_3_1 and H_akashiwo_Contig498_3_2) or (H_akashiwo_Contig606_12_1) or (H_akashiwo_Contig398_2_1 and H_akashiwo_Contig398_12_1).
- an electron-transfer quinone + succinate ⇌ an electron-transfer quinol + fumarate in the cytosol. RXN-14971, encoded by (H_akashiwo_Contig214_15_1 and H_akashiwo_Contig1191_1_1) or (H_akashiwo_Contig948_3_1) or (H_akashiwo_Contig226_10_1 and H_akashiwo_Contig286_12_1) or (H_akashiwo_Contig1926_2_1) or (H_akashiwo_Contig13_39_1) or (H_akashiwo_Contig1191_1_1).
- D-threo-isocitrate + NADP+ ⇌ 2-oxoglutarate + CO2 + NADPH in the cytosol. IDH (ambiguous), encoded by H_akashiwo_Contig22_42_1.